Prephenate biosynthesis in Trichophyton rubrum CBS 118892

Class: Metabolic intermediate biosynthesis. Proteins placed by automatic annotation (unreviewed entries).

Sub-pathway: prephenate from chorismate
Step 1 of 1: chorismate mutase (EC 5.4.99.5). Genes: TERG_01448 (F2SCL7)
  chorismate = prephenate [RHEA:13897]
